# RNA biosynthesis > RNA polymerase II-dependent transcription > transcription co-activation > SAGA complex > HAT histone acetyltransferase module > component GCN5/ADA4

Organism: Solanum lycopersicum
Source: MapMan bin assignment (MapMan store resource 539)

Genes assigned to this bin (1):
- LOC101253033 (histone acetyltransferase GCN5)

Identifier: 15.3.4.3.1.1
Parent bin: RNA biosynthesis > RNA polymerase II-dependent transcription > transcription co-activation > SAGA complex > HAT histone acetyltransferase module
